DTTP biosynthesis in Virgisporangium aliadipatigenens

Class: Pyrimidine metabolism. Proteins placed by automatic annotation (unreviewed entries).

Member: thymidylate synthase (FAD) (EC 2.1.1.148). Genes: thyX (Val02_27740, A0A8J3YKP4)
  dUMP + (6R)-5,10-methylene-5,6,7,8-tetrahydrofolate + NADPH + H(+) = dTMP + (6S)-5,6,7,8-tetrahydrofolate + NADP(+) [RHEA:29043]
